MapMan bin: Nucleotide metabolism > purines > catabolism > NSH1-NSH2 nucleoside hydrolase heterodimer > component NSH2
Species: Arabidopsis thaliana
Database: MapMan bin assignment (PLAZA 5.0)
Identifier: 6.1.5.3.2
Parent bin: Nucleotide metabolism > purines > catabolism > NSH1-NSH2 nucleoside hydrolase heterodimer

Genes assigned to this bin (1):
- URH2 (uridine-ribohydrolase 2)
